# Propanoate metabolism - Pantoea jilinensis
KEGG pathway pji00640
Organism: Pantoea jilinensis (Prokaryotes > Bacteria > Enterobacteria > Pantoea)
Genes are placed on KEGG's reference pathway by orthology. The organism may not use every step.
Only part of this genome's gene assignments is listed here.
Class: Metabolism > Carbohydrate metabolism

Reactions
* Propenoyl-CoA <=> 3-Hydroxypropionyl-CoA. 3-Hydroxypropionyl-CoA <=> Propenoyl-CoA + H2O (R03045, EC 4.2.1.17). Catalysed by 3-hydroxyacyl-CoA dehydrogenase / enoyl-CoA hydratase / 3-hydroxybutyryl-CoA epimerase: fadJ (KTJ90_05715); 3-hydroxyacyl-CoA dehydrogenase / enoyl-CoA hydratase / 3-hydroxybutyryl-CoA epimerase / enoyl-CoA isomerase: fadB (KTJ90_18080).
* (Z)-But-2-ene-1,2,3-tricarboxylate <=> (2S,3R)-3-Hydroxybutane-1,2,3-tricarboxylate. (2S,3R)-3-Hydroxybutane-1,2,3-tricarboxylate <=> (Z)-But-2-ene-1,2,3-tricarboxylate + H2O (R04425, EC 4.2.1.99). Catalysed by aconitate hydratase 2 / 2-methylisocitrate dehydratase: acnB (KTJ90_15680); aconitate hydratase A / 2-methylisocitrate dehydratase: acnA (KTJ90_09055).
* (2S,3R)-3-Hydroxybutane-1,2,3-tricarboxylate <=> Succinate. (2S,3R)-3-Hydroxybutane-1,2,3-tricarboxylate <=> Pyruvate + Succinate (R00409, EC 4.1.3.30). Catalysed by isocitrate/methylisocitrate lyase: aceA (KTJ90_17855).
* Propanoyl-CoA <=> Propionyladenylate. Propionyladenylate + CoA <=> AMP + Propanoyl-CoA (R00926, EC 6.2.1.1). Catalysed by acetyl-CoA synthetase: acs (KTJ90_17565).
* Propionyladenylate <=> Propanoate. ATP + Propanoate <=> Diphosphate + Propionyladenylate (R01354, EC 6.2.1.1). Catalysed by acetyl-CoA synthetase: acs.
* Propanoyl phosphate <=> Propanoyl-CoA. Propanoyl-CoA + Orthophosphate <=> Propanoyl phosphate + CoA (R00921, EC 2.3.1.8). Catalysed by phosphate acetyltransferase: pta (KTJ90_05910).
* 2-Oxobutanoate <=> Propanoyl-CoA. 2-Oxobutanoate + CoA <=> Propanoyl-CoA + Formate (R06987, EC 2.3.1.54). Catalysed by formate C-acetyltransferase: pflB (KTJ90_12810).
* Enzyme N6-(dihydrolipoyl)lysine => Enzyme N6-(lipoyl)lysine. Enzyme N6-(dihydrolipoyl)lysine + NAD+ <=> Enzyme N6-(lipoyl)lysine + NADH + H+ (R07618, EC 1.8.1.4). Catalysed by dihydrolipoyl dehydrogenase: lpdA (KTJ90_15710).
* Propanoate <=> Propanoyl phosphate. ATP + Propanoate <=> ADP + Propanoyl phosphate (R01353, EC 2.7.2.1). Catalysed by acetate kinase: ackA (KTJ90_05915).
* beta-Alanine <=> 3-Oxopropanoate. beta-Alanine + 2-Oxoglutarate <=> 3-Oxopropanoate + L-Glutamate (R00908, EC 2.6.1.19). Catalysed by 4-aminobutyrate aminotransferase: gabT (KTJ90_19720); 4-aminobutyrate aminotransferase / (S)-3-amino-2-methylpropionate transaminase / 5-aminovalerate transaminase: gabT (KTJ90_07115).
* Acetyl-CoA => Malonyl-CoA. ATP + Acetyl-CoA + HCO3- <=> ADP + Orthophosphate + Malonyl-CoA (R00742, EC 6.4.1.2). Catalysed by acetyl-CoA carboxylase, biotin carboxylase subunit: accC (KTJ90_02360); acetyl-CoA carboxylase carboxyl transferase subunit alpha: accA (KTJ90_15360); acetyl-CoA carboxylase carboxyl transferase subunit beta: accD (KTJ90_05840); acetyl-CoA carboxylase biotin carboxyl carrier protein: accB (KTJ90_02365).
* Succinate <=> Succinyl-CoA. ATP + Succinate + CoA <=> ADP + Orthophosphate + Succinyl-CoA (R00405, EC 6.2.1.5). Catalysed by succinyl-CoA synthetase alpha subunit: sucD (KTJ90_13655); succinyl-CoA synthetase beta subunit: sucC (KTJ90_13660).
* Glycerone phosphate => Methylglyoxal. Glycerone phosphate <=> Methylglyoxal + Orthophosphate (R01016, EC 4.2.3.3). Catalysed by methylglyoxal synthase: mgsA (KTJ90_12545).
* Propane-1,2-diol <=> (S)-Lactaldehyde. Propane-1,2-diol + NAD+ <=> (S)-Lactaldehyde + NADH + H+ (R02257, EC 1.1.1.77). Catalysed by lactaldehyde reductase: fucO (KTJ90_20840).
